Organism: Dioscorea dumetorum
Source: MapMan bin assignment (PLAZA 5.0)

Scaffold component GANP/SAC3 (4):
DDU032G0024, DDU256G0596, DDU256G0768, DDU613G0406

Component PCID2/Thp1 (1):
DDU486G0106

Component DSS1/Sem1 (2):
DDU509G0220, DDU693G0436

MapMan bin: RNA processing > messenger ribonucleoparticle (mRNP) export > TREX-2 mRNP trafficking complex
Identifier: 16.10.2
Parent bin: RNA processing > messenger ribonucleoparticle (mRNP) export
Child terms with annotated genes: RNA processing > messenger ribonucleoparticle (mRNP) export > TREX-2 mRNP trafficking complex > scaffold component GANP/SAC3 (4); RNA processing > messenger ribonucleoparticle (mRNP) export > TREX-2 mRNP trafficking complex > component PCID2/Thp1 (1); RNA processing > messenger ribonucleoparticle (mRNP) export > TREX-2 mRNP trafficking complex > component DSS1/Sem1 (2)
